Quorum sensing - Actinomadura citrea
KEGG pathway acir02024
Organism: Actinomadura citrea (Prokaryotes > Bacteria > Actinomycetota > Actinomadura)
Genes are placed on KEGG's reference pathway by orthology. The organism may not use every step.
Class: Cellular Processes > Cellular community - prokaryotes

Quorum sensing (QS) is a regulatory system that allows bacteria to share information about cell density and adjust gene expression accordingly. All QS bacteria produce and release chemical signal molecules called autoinducers (AIs) that increase in concentration as a function of cell density. The most commonly studied AIs belong to one of the following three categories: acylated homoserine lactones, also referred to as AI-1, used by Gram-negative bacteria; peptide signals, used by Gram-positive bacteria; and AI-2, used by both Gram-negative and Gram-positive bacteria. QS can be divided into at least 4 steps: production of AIs by the bacterial cell; release of AIs, either actively or passively, into the surrounding environment; recognition of AIs by specific receptors; and leading to changes in gene regulation once they exceed a threshold concentration. The processes controlled by QS include virulence, competence, conjugation, antibiotic production, motility, sporulation, and biofilm formation.

Genes
- OG979_00040: 3-deoxy-7-phosphoheptulonate synthase class II [K01626; EC 2.5.1.54]
- OG979_36105: response regulator [K07667]
- OG979_00660: response regulator [K07667]
- OG979_07775: glutamate decarboxylase [K01580; EC 4.1.1.15]
- OG979_33995: extracellular solute-binding protein [K02055]
- OG979_04675: ABC transporter substrate-binding protein [K02055]
- OG979_06545: ABC transporter substrate-binding protein [K02055]
- OG979_13930: extracellular solute-binding protein [K02055]
- OG979_26200: extracellular solute-binding protein [K02055]
- OG979_34010: ABC transporter permease subunit [K02053]
- OG979_04665: ABC transporter permease [K02053]
- OG979_13945: ABC transporter permease [K02053]
- OG979_34005: ABC transporter permease subunit [K02054]
- OG979_04670: ABC transporter permease [K02054]
- OG979_34000: ABC transporter ATP-binding protein [K02052]
- OG979_04680: ABC transporter ATP-binding protein [K02052]
- OG979_13935: ABC transporter ATP-binding protein [K02052]
- OG979_29920: ABC transporter substrate-binding protein [K01999]
- OG979_35450: ABC transporter substrate-binding protein [K01999]
- OG979_35875: ABC transporter substrate-binding protein [K01999]
- OG979_37025: ABC transporter substrate-binding protein [K01999]
- OG979_39925: branched-chain amino acid ABC transporter substrate-binding protein [K01999]
- OG979_41095: ABC transporter substrate-binding protein [K01999]
- OG979_01575: ABC transporter substrate-binding protein [K01999]
- OG979_03500: branched-chain amino acid ABC transporter substrate-binding protein [K01999]
- OG979_29925: branched-chain amino acid ABC transporter permease [K01997]
- OG979_35445: branched-chain amino acid ABC transporter permease [K01997]
- OG979_35880: branched-chain amino acid ABC transporter permease [K01997]
- OG979_37030: branched-chain amino acid ABC transporter permease [K01997]
- OG979_39930: branched-chain amino acid ABC transporter permease [K01997]
- OG979_41105: branched-chain amino acid ABC transporter permease [K01997]
- OG979_01570: branched-chain amino acid ABC transporter permease [K01997]
- OG979_03495: branched-chain amino acid ABC transporter permease [K01997]
- OG979_05250: branched-chain amino acid ABC transporter permease [K01997]
- OG979_26600: ABC transporter permease [K01997, K01998]
- OG979_29930: branched-chain amino acid ABC transporter permease [K01998]
- OG979_35440: branched-chain amino acid ABC transporter permease [K01998]
- OG979_35885: branched-chain amino acid ABC transporter ATP-binding protein/permease [K01995, K01998]
- OG979_37035: branched-chain amino acid ABC transporter permease [K01998]
- OG979_39935: branched-chain amino acid ABC transporter ATP-binding protein/permease [K01995, K01998]
- OG979_41100: branched-chain amino acid ABC transporter permease [K01998]
- OG979_01565: branched-chain amino acid ABC transporter ATP-binding protein/permease [K01995, K01998]
- OG979_03490: branched-chain amino acid ABC transporter permease [K01998]
- OG979_05255: branched-chain amino acid ABC transporter permease [K01998]
- OG979_29910: ABC transporter ATP-binding protein [K01995]
- OG979_35435: ABC transporter ATP-binding protein [K01995]
- OG979_37040: ABC transporter ATP-binding protein [K01995]
- OG979_40200: ATP-binding cassette domain-containing protein [K01995]
- OG979_41115: ABC transporter ATP-binding protein [K01995]
- OG979_03485: ABC transporter ATP-binding protein [K01995]
- OG979_05245: ABC transporter ATP-binding protein [K01995]
- OG979_26605: ABC transporter ATP-binding protein [K01995]
- OG979_29915: ABC transporter ATP-binding protein [K01996]
- OG979_35430: ABC transporter ATP-binding protein [K01996]
- OG979_35890: ABC transporter ATP-binding protein [K01996]
- OG979_37045: ABC transporter ATP-binding protein [K01996]
- OG979_39940: ABC transporter ATP-binding protein [K01996]
- OG979_41110: ABC transporter ATP-binding protein [K01996]
- OG979_01560: ABC transporter ATP-binding protein [K01996]
- OG979_03480: ABC transporter ATP-binding protein [K01996]
- OG979_05240: ABC transporter ATP-binding protein [K01996]
- OG979_26610: ABC transporter ATP-binding protein [K01996]
- OG979_30590: AMP-binding protein [K01897; EC 6.2.1.3]
- OG979_35425: AMP-binding protein [K01897; EC 6.2.1.3]
- OG979_02695: AMP-binding protein [K01897; EC 6.2.1.3]
- OG979_04595: long-chain fatty acid--CoA ligase [K01897; EC 6.2.1.3]
- OG979_24565: acyl-CoA synthetase [K01897; EC 6.2.1.3]
- OG979_27340: AMP-binding protein [K01897; EC 6.2.1.3]
- OG979_29320: long-chain fatty acid--CoA ligase [K01897; EC 6.2.1.3]
- OG979_34045: Crp/Fnr family transcriptional regulator [K10914]
- OG979_36835: Crp/Fnr family transcriptional regulator [K10914]
- OG979_37900: Crp/Fnr family transcriptional regulator [K10914]
- OG979_10205: Crp/Fnr family transcriptional regulator [K10914]
- OG979_19285: Crp/Fnr family transcriptional regulator [K10914]
- OG979_18850: class I SAM-dependent methyltransferase [K20331; EC 2.1.1.349]
- ribA (OG979_30895): GTP cyclohydrolase II [K01497; EC 3.5.4.25]
- OG979_31965: dCMP deaminase [K11752; EC 3.5.4.26, 1.1.1.193]
- OG979_33420: ABC transporter substrate-binding protein [K15580]
- OG979_42090: ABC transporter substrate-binding protein [K15580]
- OG979_42085: ABC transporter permease [K15581]
- OG979_42080: ABC transporter permease [K15582]
- OG979_40375: ABC transporter ATP-binding protein [K15583]
- OG979_42075: ABC transporter ATP-binding protein [K15583]
- OG979_17250: ABC transporter ATP-binding protein [K15583]
- OG979_40380: ATP-binding cassette domain-containing protein [K10823]
- OG979_42070: dipeptide ABC transporter ATP-binding protein [K10823]
- OG979_17245: ATP-binding cassette domain-containing protein [K10823]
- OG979_31270: ABC transporter substrate-binding protein [K02035]
- OG979_35575: ABC transporter substrate-binding protein [K02035]
- OG979_37685: ABC transporter substrate-binding protein [K02035]
- OG979_40355: ABC transporter substrate-binding protein [K02035]
- OG979_40470: ABC transporter substrate-binding protein [K02035]
- OG979_40480: ABC transporter substrate-binding protein [K02035]
- OG979_01065: ABC transporter substrate-binding protein [K02035]
- OG979_02795: ABC transporter substrate-binding protein [K02035]
- OG979_10285: ABC transporter substrate-binding protein [K02035]
- OG979_17265: ABC transporter substrate-binding protein [K02035]
- OG979_18490: ABC transporter substrate-binding protein [K02035]
- OG979_28525: ABC transporter substrate-binding protein [K02035]
- OG979_31265: ABC transporter permease [K02033]
- OG979_35580: ABC transporter permease [K02033]
- OG979_37650: ABC transporter permease [K02033]
- OG979_37690: ABC transporter permease [K02033]
- OG979_40365: ABC transporter permease [K02033]
- OG979_01070: ABC transporter permease [K02033]
- OG979_02790: ABC transporter permease [K02033]
- OG979_10290: ABC transporter permease [K02033]
- OG979_28515: ABC transporter permease [K02033]
- OG979_31260: dipeptide/oligopeptide/nickel ABC transporter permease/ATP-binding protein [K02031, K02034]
- OG979_35585: ABC transporter permease [K02034]
- OG979_37645: ABC transporter permease [K02034]
- OG979_37680: ABC transporter permease [K02034]
- OG979_40370: ABC transporter permease [K02034]
- OG979_01075: dipeptide/oligopeptide/nickel ABC transporter permease/ATP-binding protein [K02031, K02034]
- OG979_02785: ABC transporter permease [K02034]
- OG979_10295: ABC transporter permease [K02034]
- OG979_17255: ABC transporter permease [K02034]
- OG979_28520: ABC transporter permease [K02034]
- OG979_35590: ABC transporter ATP-binding protein [K02031]
- OG979_37695: ABC transporter ATP-binding protein [K02031]
- OG979_02780: ABC transporter ATP-binding protein [K02031, K02032]
- OG979_28510: ABC transporter ATP-binding protein [K02031]
- OG979_31255: ABC transporter ATP-binding protein [K02032]
- OG979_35595: ABC transporter ATP-binding protein [K02032]
- OG979_37700: ABC transporter ATP-binding protein [K02032]
- OG979_01080: ABC transporter ATP-binding protein [K02032]
- OG979_10305: ABC transporter ATP-binding protein [K02032]
- OG979_28505: ATP-binding cassette domain-containing protein [K02032]
- yidC (OG979_18385): membrane protein insertase YidC [K03217]
- secD (OG979_05510): protein translocase subunit SecD [K12257]
- secE (OG979_22475): preprotein translocase subunit SecE [K03073]
- secG (OG979_36925): preprotein translocase subunit SecG [K03075]
- secY (OG979_22820): preprotein translocase subunit SecY [K03076]
- yajC (OG979_41775): preprotein translocase subunit YajC [K03210]
- secA2 (OG979_05960): accessory Sec system translocase SecA2 [K03070; EC 7.4.2.8]
- secA (OG979_24225): preprotein translocase subunit SecA [K03070; EC 7.4.2.8]
- ftsY (OG979_06835): signal recognition particle-docking protein FtsY [K03110]
- ffh (OG979_06815): signal recognition particle protein [K03106; EC 3.6.5.4]
- OG979_18780: alkaline phosphatase family protein [K01114; EC 3.1.4.3]

Compounds on the reference map, across all species
Oxygen; Orthophosphate; Sulfate; Succinate semialdehyde; 4-Aminobutanoate; L-Noradrenaline; L-Adrenaline; L-Fucose; N-Butyryl-L-homoserine lactone; N-(3-Oxooctanoyl)homoserine lactone; N-Heptanoylhomoserine lactone; N-(3-Hydroxy-7-cis-tetradecenoyl)homoserine lactone; 2-Heptyl-3-hydroxy-quinolone; AI-2; 3',5'-Cyclic diGMP; CAI-1; N-Acyl-L-homoserine lactone; cis-11-Methyl-2-dodecenoic acid; 2-Heptyl-4(1H)-quinolone; N-(4-Coumaroyl)-L-homoserine lactone; (4S)-4-Hydroxy-5-phosphooxypentane-2,3-dione; N-(3-Hydroxybutanoyl)-L-homoserine lactone; N-Hexanoyl-L-homoserine lactone; N-(3-Oxohexanoyl)-L-homoserine lactone; N-Octanoyl-L-homoserine lactone; N-3-Hydroxyoctanoyl-L-homoserine lactone; N-3-Oxo-dodecanoyl-L-homoserine lactone; cis-2-Dodecenoic acid; AIP-1; CSP; CSP; Blp; SHP2; SHP3; cCF10; iCF10; cAD1; iAD1; ComX pheromone; PhrA pentapeptide; PhrC pentapeptide; PhrE pentapeptide; PhrF pentapeptide; PhrG pentapeptide; PhrH pentapeptide; PhrK pentapeptide; NprX peptide; PapR peptide; AIP-2; AIP-3; AIP-4; AgrD peptide; AgrD1 peptide; GBAP; R-THMF

Related pathways
- Phenazine biosynthesis
